One subsystem of Path2Models BMID000000140964, a genome-scale metabolic model of Vitis vinifera: 19 reactions and 46 genes.
The model assigns no subsystems; reactions are grouped by the KEGG pathway of their KEGG reaction, so a group may be only a fragment of its pathway. Arrows are two-way because the pipeline did not curate directions.

1. ATP:(R)-glycerate 3-phosphotransferase, EC 2.7.1.31
   H(+) + 3-phospho-D-glycerate + ADP ⇌ D-glycerate + ATP  (intracellular)
   Genes: LOC100253144

2. D-Glyceraldehyde:NAD+ oxidoreductase, EC 1.2.1.3
   H2O + D-glyceraldehyde + NAD(+) ⇌ 2 H(+) + NADH(2-) + D-glycerate  (intracellular)
   Genes: LOC100247106 or LOC100248915 or LOC100252622 or LOC100253650 or LOC100259296 or LOC100261802 or LOC100262043 or LOC100266331 or LOC100267386

3. UDP-sulfoquinovose:diacylglycerol alpha-D-sulfoquinovosyltransferase
   UDP + a sulfoquinovosyldiacylglycerol ⇌ UDP-alpha-D-6-sulfoquinovose + 1,2-diacyl-sn-glycerol  (intracellular)
   Genes: LOC100259616

4. UDP-6-sulfo-6-deoxyglucose sulfohydrolase, EC 3.13.1.1
   H2O + UDP-alpha-D-6-sulfoquinovose ⇌ UDP-D-glucose(2-) + HSO(3)(-)  (intracellular)
   Genes: LOC100242408

5. Phospholipid:1,2-diacyl-sn-glycerol O-acyltransferase, EC 2.3.1.158
   H(+) + phospholipid derivative + 1,2-diacyl-sn-glycerol ⇌ a triacylglycerol + monoacylglycerol phosphate  (intracellular)
   Genes: LOC100243077 or LOC100256634 or LOC100259274

6. triacylglycerol acylhydrolase, EC 3.1.1.3, 3.1.1.34, 3.1.1.79
   H2O + a triacylglycerol ⇌ H(+) + 1,2-diacyl-sn-glycerol + fatty acid anion  (intracellular)
   Genes: LOC100258980 or LOC100266364

7. acyl-CoA:1,2-diacyl-sn-glycerol O-acyltransferase, EC 2.3.1.20
   CoA + a triacylglycerol ⇌ acyl-CoA + 1,2-diacyl-sn-glycerol  (intracellular)
   Genes: LOC100266364 or LOC100258980

8. UDPgalactose:1,2-diacylglycerol 3-beta-D-galactosyltransferase, EC 2.4.1.46
   H(+) + UDP + 1,2-diacyl-3-beta-D-galactosyl-sn-glycerol ⇌ 1,2-diacyl-sn-glycerol + UDP-alpha-D-galactose  (intracellular)
   Genes: LOC100247378 or LOC100248939

9. 1,2-diacyl-sn-glycerol 3-phosphate phosphohydrolase, EC 3.1.3.4, 3.1.3.81
   1,2-diacyl-sn-glycerol + phosphate ⇌ a 1,2-diacylglycerol-3-phosphate + H2O  (intracellular)
   Genes: LOC100255086 or LOC100266011 or LOC100247408 or LOC100255335

10. acyl-CoA:1-acyl-sn-glycerol-3-phosphate 2-O-acyltransferase, EC 2.3.1.51
   a 1,2-diacylglycerol-3-phosphate + CoA ⇌ 1-acyl-sn-glycerol 3-phosphate + acyl-CoA  (intracellular)
   Genes: LOC104882546 or LOC100243862 or LOC100248458 or LOC100248731 or LOC100251254 or LOC100258980 or LOC100262467

11. acyl-CoA:sn-glycerol-3-phosphate 1-O-acyltransferase, EC 2.3.1.15
   CoA + 1-acyl-sn-glycerol 3-phosphate ⇌ acyl-CoA + sn-glycerol 3-phosphate(2-)  (intracellular)
   Genes: LOC100243093 or LOC100243463 or LOC100260818 or LOC100261491 or LOC100264200 or LOC100264363 or LOC100264832

12. ATP:glycerol 3-phosphotransferase, EC 2.7.1.30
   H(+) + sn-glycerol 3-phosphate(2-) + ADP ⇌ ATP + alditol  (intracellular)
   Genes: LOC100251587

13. sn-glycerol-3-phosphate phosphohydrolase, EC 3.1.3.21
   H2O + sn-glycerol 3-phosphate(2-) ⇌ alditol + phosphate  (intracellular)
   Genes: LOC100251587

14. ATP:1,2-diacylglycerol 3-phosphotransferase, EC 2.7.1.107
   H(+) + a 1,2-diacylglycerol-3-phosphate + ADP ⇌ ATP + 1,2-diacyl-sn-glycerol  (intracellular)
   Genes: LOC100247408 or LOC100255335 or LOC100255086 or LOC100266011

15. 1,2-diacyl-sn-glycerol acylhydrolase, EC 3.1.1.-, 3.1.1.3, 3.1.1.79
   H2O + 1,2-diacyl-sn-glycerol ⇌ H(+) + a monoacylglycerol + fatty acid anion  (intracellular)
   Genes: LOC100258980

16. 3-beta-D-Galactosyl-1,2-diacylglycerol:mono-beta-D-galactosyldiacyl glycerol beta-D-galactosyltransferase, EC 2.4.1.184
   2 1,2-diacyl-3-beta-D-galactosyl-sn-glycerol ⇌ 3-[alpha-D-galactosyl-(1->6)-beta-D-galactosyl]-1,2-diacyl-sn-glycerol + 1,2-diacyl-sn-glycerol  (intracellular)
   Genes: LOC100247315 or LOC100251641 or LOC100259167

17. R04469, EC 2.4.1.241
   H(+) + UDP + 3-[alpha-D-galactosyl-(1->6)-beta-D-galactosyl]-1,2-diacyl-sn-glycerol ⇌ UDP-alpha-D-galactose + 1,2-diacyl-3-beta-D-galactosyl-sn-glycerol  (intracellular)
   Genes: LOC100247315 or LOC100251641 or LOC100259167

18. Digalactosyl-diacylglycerol galactohydrolase, EC 3.2.1.22
   3-[alpha-D-galactosyl-(1->6)-beta-D-galactosyl]-1,2-diacyl-sn-glycerol + H2O ⇌ D-galactopyranose + 1,2-diacyl-3-beta-D-galactosyl-sn-glycerol  (intracellular)
   Genes: LOC100245638 or LOC100248541 or LOC100261154 or LOC100263458 or LOC100267960

19. ATP:glycerone phosphotransferase, EC 2.7.1.29
   H(+) + ADP + glycerone phosphate ⇌ ATP + glycerone  (intracellular)
   Genes: LOC100245056

Genes: LOC100253144, LOC100242408, LOC100243077, LOC100256634, LOC100259274, LOC100259616, LOC100247315, LOC100251641, LOC100259167, LOC100258980, LOC100266364, LOC100247378, LOC100248939, LOC100255086, LOC100266011, LOC100247408, LOC100255335, LOC104882546, LOC100243862, LOC100248458, LOC100248731, LOC100251254, LOC100262467, LOC100243093, LOC100243463, LOC100260818, LOC100261491, LOC100264200, LOC100264363, LOC100264832, LOC100245056, LOC100251587, LOC100247106, LOC100248915, LOC100252622, LOC100253650, LOC100259296, LOC100261802, LOC100262043, LOC100266331, LOC100267386, LOC100245638, LOC100248541, LOC100261154, LOC100263458, LOC100267960

Subsystem: Glycerolipid metabolism